Pyridoxal 5'-phosphate salvage in Actinacidiphila yanglinensis

Class: Cofactor metabolism. Proteins placed by automatic annotation (unreviewed entries).

Sub-pathway: pyridoxal 5'-phosphate from pyridoxine 5'-phosphate
Step 1 of 1: pyridoxal 5'-phosphate synthase (EC 1.4.3.5). Genes: pdxH (SAMN05216223_104353, A0A1H5Z6S1)
  pyridoxine 5'-phosphate + O2 = pyridoxal 5'-phosphate + H2O2 [RHEA:15149]
  pyridoxamine 5'-phosphate + O2 + H2O = pyridoxal 5'-phosphate + H2O2 + NH4(+) [RHEA:15817]
